Organism: Spirosoma linguale DSM 74. Proteins placed by automatic annotation (unreviewed entries).

Sub-pathway: iminoaspartate from L-aspartate (oxidase route)
Step 1 of 1: L-aspartate oxidase (EC 1.4.3.16). Genes: Slin_5132 (D2QGT2)
  L-aspartate + O2 = iminosuccinate + H2O2 [RHEA:25876]

Sub-pathway: nicotinate D-ribonucleotide from nicotinate
Step 1 of 1: nicotinate phosphoribosyltransferase (EC 6.3.4.21). Genes: Slin_0632 (D2QG88)
  5-phospho-alpha-D-ribose 1-diphosphate + nicotinate + ATP + H2O = nicotinate beta-D-ribonucleotide + ADP + phosphate + diphosphate [RHEA:36163]

Sub-pathway: quinolinate from L-kynurenine
Step 2 of 3: kynureninase (EC 3.7.1.3). Genes: kynU (Slin_1518, D2QNW2)
  3-hydroxy-L-kynurenine + H2O = 3-hydroxyanthranilate + L-alanine + H(+) [RHEA:25143]
  L-kynurenine + H2O = anthranilate + L-alanine + H(+) [RHEA:16813]

Sub-pathway: quinolinate from iminoaspartate
Step 1 of 1: quinolinate synthase (EC 2.5.1.72). Genes: nadA (Slin_5129, D2QGS9)
  iminosuccinate + dihydroxyacetone phosphate = quinolinate + phosphate + 2 H2O + H(+) [RHEA:25888]

Sub-pathway: nicotinate D-ribonucleotide from quinolinate
Step 1 of 1: nicotinate-nucleotide diphosphorylase (carboxylating) (EC 2.4.2.19). Genes: Slin_5167 (D2QGW7)
  nicotinate beta-D-ribonucleotide + CO2 + diphosphate = quinolinate + 5-phospho-alpha-D-ribose 1-diphosphate + 2 H(+) [RHEA:12733]

Sub-pathway: deamido-NAD(+) from nicotinate D-ribonucleotide
Step 1 of 1: nicotinate-nucleotide adenylyltransferase (EC 2.7.7.18). Genes: nadD (Slin_5549, D2QRT3)
  nicotinate beta-D-ribonucleotide + ATP + H(+) = deamido-NAD(+) + diphosphate [RHEA:22860]

Sub-pathway: NAD(+) from deamido-NAD(+) (L-Gln route)
Step 1 of 1: NAD(+) synthase (glutamine-hydrolyzing) (EC 6.3.5.1). Genes: nadE (Slin_0640, D2QG96), nadE (Slin_6745, D2QV69)
  deamido-NAD(+) + L-glutamine + ATP + H2O = L-glutamate + AMP + diphosphate + NAD(+) + H(+) [RHEA:24384]

Pathway: NAD(+) biosynthesis (cofactor biosynthesis) in Spirosoma linguale DSM 74.
